UMP biosynthesis via de novo pathway in Methanosarcina siciliae T4/M

Class: Pyrimidine metabolism. Proteins placed by automatic annotation (unreviewed entries).

Sub-pathway: (S)-dihydroorotate from bicarbonate
Step 1 of 3: carbamoyl-phosphate synthase (glutamine-hydrolyzing) (EC 6.3.5.5); glutaminase (EC 3.5.1.2). Genes: carA (MSSIT_2321, A0A0E3P808)
  hydrogencarbonate + L-glutamine + 2 ATP + H2O = carbamoyl phosphate + L-glutamate + 2 ADP + phosphate + 2 H(+) [RHEA:18633]
  L-glutamine + H2O = L-glutamate + NH4(+) [RHEA:15889]
Step 1 of 3: carbamoyl-phosphate synthase (glutamine-hydrolyzing) (EC 6.3.5.5); carbamoyl-phosphate synthase (ammonia) (EC 6.3.4.16). Genes: carB (MSSIT_2322, A0A0E3L8S7)
  hydrogencarbonate + L-glutamine + 2 ATP + H2O = carbamoyl phosphate + L-glutamate + 2 ADP + phosphate + 2 H(+) [RHEA:18633]
  hydrogencarbonate + NH4(+) + 2 ATP = carbamoyl phosphate + 2 ADP + phosphate + 2 H(+) [RHEA:18029]
Step 2 of 3: aspartate carbamoyltransferase (EC 2.1.3.2). Genes: pyrB (MSSIT_3881, A0A0E3P9E1)
  carbamoyl phosphate + L-aspartate = N-carbamoyl-L-aspartate + phosphate + H(+) [RHEA:20013]
Step 3 of 3: dihydroorotase (EC 3.5.2.3). Genes: pyrC (MSSIT_0795, A0A0E3P233)
  (S)-dihydroorotate + H2O = N-carbamoyl-L-aspartate + H(+) [RHEA:24296]

Sub-pathway: UMP from orotate
Step 1 of 2: orotate phosphoribosyltransferase (EC 2.4.2.10). Genes: pyrE (MSSIT_1268, A0A0E3P3I6)
  orotidine 5'-phosphate + diphosphate = orotate + 5-phospho-alpha-D-ribose 1-diphosphate [RHEA:10380]
Step 2 of 2: orotidine-5'-phosphate decarboxylase (EC 4.1.1.23). Genes: pyrF (MSSIT_0859, A0A0E3P4S3)
  orotidine 5'-phosphate + H(+) = UMP + CO2 [RHEA:11596]

Not placed at a step:
Member. Genes: pyrD (MSSIT_0499, A0A0E3P1Q1)
  (S)-dihydroorotate + A = orotate + AH2 [RHEA:18073]
Other members. Genes: pyrK (MSSIT_0500, A0A0E3P1H7)
